Spermidine biosynthesis in Clostridium carboxidivorans P7

Class: Amine and polyamine biosynthesis. Proteins placed by automatic annotation (unreviewed entries).

Sub-pathway: spermidine from putrescine
Step 1 of 1: spermidine synthase (EC 2.5.1.16). Genes: speE (CcarbDRAFT_3058, C6PW91), speE (CcarbDRAFT_3374, C6PX57)
  S-adenosyl 3-(methylsulfanyl)propylamine + putrescine = S-methyl-5'-thioadenosine + spermidine + H(+) [RHEA:12721]
